Glycolysis in Maribellus comscasis

Class: Carbohydrate degradation. Proteins placed by automatic annotation (unreviewed entries).

Sub-pathway: D-glyceraldehyde 3-phosphate and glycerone phosphate from D-glucose
Step 1 of 4: hexokinase (EC 2.7.1.1). Genes: GM418_07580 (A0A6I6JKZ7)
  D-fructose + ATP = D-fructose 6-phosphate + ADP + H(+) [RHEA:16125]
Step 2 of 4: glucose-6-phosphate isomerase (EC 5.3.1.9). Genes: pgi (GM418_15925, A0A6I6K0Z8)
  alpha-D-glucose 6-phosphate = beta-D-fructose 6-phosphate [RHEA:11816]
Step 3 of 4: diphosphate--fructose-6-phosphate 1-phosphotransferase (EC 2.7.1.90). Genes: pfp (GM418_18185, A0A6I6JW47)
  beta-D-fructose 6-phosphate + diphosphate = beta-D-fructose 1,6-bisphosphate + phosphate + H(+) [RHEA:13613]
Step 3 of 4: 6-phosphofructokinase (EC 2.7.1.11). Genes: pfkA (GM418_16145, A0A6I6JQ87)
  beta-D-fructose 6-phosphate + ATP = beta-D-fructose 1,6-bisphosphate + ADP + H(+) [RHEA:16109]
Step 4 of 4: fructose-bisphosphate aldolase (EC 4.1.2.13). Genes: fbaA (GM418_09625, A0A6I6JM12)
  beta-D-fructose 1,6-bisphosphate = D-glyceraldehyde 3-phosphate + dihydroxyacetone phosphate [RHEA:14729]

Sub-pathway: D-glyceraldehyde 3-phosphate from glycerone phosphate
Step 1 of 1: triose-phosphate isomerase (EC 5.3.1.1). Genes: tpiA (GM418_18315, A0A6I6JRB4)
  D-glyceraldehyde 3-phosphate = dihydroxyacetone phosphate [RHEA:18585]

Sub-pathway: pyruvate from D-glyceraldehyde 3-phosphate
Step 2 of 5: phosphoglycerate kinase (EC 2.7.2.3). Genes: pgk (GM418_13335, A0A6I6JTP4)
  (2R)-3-phosphoglycerate + ATP = (2R)-3-phospho-glyceroyl phosphate + ADP [RHEA:14801]
Step 3 of 5: phosphoglycerate mutase (2,3-diphosphoglycerate-dependent) (EC 5.4.2.11); phosphoglycerate mutase (2,3-diphosphoglycerate-independent) (EC 5.4.2.12). Genes: gpmI (GM418_08090, A0A6I6JTY9)
  (2R)-2-phosphoglycerate = (2R)-3-phosphoglycerate [RHEA:15901]
Step 4 of 5: phosphopyruvate hydratase (EC 4.2.1.11). Genes: eno (GM418_26235, A0A6I6KA56)
  (2R)-2-phosphoglycerate = phosphoenolpyruvate + H2O [RHEA:10164]
Step 5 of 5: pyruvate kinase (EC 2.7.1.40). Genes: pyk (GM418_21815, A0A6I6K1A5)
  pyruvate + ATP = phosphoenolpyruvate + ADP + H(+) [RHEA:18157]

Not placed at a step:
Other members. Genes: GM418_10345 (A0A6I6JV65)
